Apelin signaling pathway - Lepidochelys kempii (Atlantic ridley)
KEGG pathway lkp04371
Organism: Lepidochelys kempii (Atlantic ridley) (Eukaryotes > Animals > Reptiles > Testudines)
The steps and any description are KEGG's general ones. This genome's genes are matched to them by orthology.
Only part of this genome's gene assignments is listed here.
Class: Environmental Information Processing > Signal transduction

Interactions and regulation (reference wiring, genes placed by orthology)
  The complex of NOTCH3 + JAG1/140902036 [JAG1] induces expression of CCND1.
  APLN/APELA activates APLNR/140898574 [APLNR].
  APLN/APELA represses expression of TGFBR1.
  APLNR/140898574 [APLNR] binds GNAI3 group (GNAI3, GNAI1, GNAI2, GNB1, GNB5, GNG2, GNG3, GNG4, GNG5, GNG7, GNG10, GNG12, GNGT2, 140900915 [GNG12]), GNB1 group (GNB1, GNB5, GNG2, GNG3, GNG4, GNG5, GNG7, GNG10, GNG12, GNGT2, 140911645 [GNAQ], 140900915 [GNG12]) and GNA13 group (GNA13, GNB1, GNB5, GNG2, GNG3, GNG4, GNG5, GNG7, GNG10, GNG12, GNGT2, 140900915 [GNG12]).
  APLNR/140898574 [APLNR] indirectly induces expression of PIK3C3/PIK3R4.
  GNAI3 group activates PIK3CG/PIK3R5/PIK3R6 and PRKCE.
  GNAI3 group inhibits ADCY1 group (ADCY1, ADCY2, ADCY3, ADCY4, ADCY5, ADCY6, ADCY7, ADCY8, ADCY9).
  PRKCE activates HRAS group (HRAS, KRAS, NRAS, RRAS, RRAS2, MRAS), SLC9A1 and MYLK group (MYLK, MYLK3, MYLK2, 140903986 [MYLK]).
  MYLK group activates MYL2/MYL3/140903792 [MYL4] by phosphorylation.
  HRAS group activates RAF1.
  RAF1 activates MAP2K1/MAP2K2 by phosphorylation.
  MAP2K1/MAP2K2 activates MAPK1/MAPK3 by phosphorylation.
  MAPK1/MAPK3 activates RPS6KB1/RPS6KB2 by phosphorylation.
  MAPK1/MAPK3 activates SLC9A1.
  RPS6KB1/RPS6KB2 activates RPS6.
  ADCY1 group activates 3',5'-Cyclic AMP.
  3',5'-Cyclic AMP activates 140900691 [PKA]/140900709 [PKA].
  140900691 [PKA]/140900709 [PKA] activates LIPE by phosphorylation.
  PIK3CG/PIK3R5/PIK3R6 acts indirectly on AKT2/AKT3/AKT1 (phosphorylation).
  AKT2/AKT3/AKT1 activates NOS1/NOS2/NOS3, MAPK1/MAPK3 and PDE3B by phosphorylation.
  AKT2/AKT3/AKT1 indirectly activates MTOR.
  NOS1/NOS2/NOS3 activates Nitric oxide.
  MTOR activates RPS6KB1/RPS6KB2 by phosphorylation.
  MAPK1/MAPK3 activates RPS6KB1/RPS6KB2.
  MAPK1/MAPK3 induces expression of JAG1/140902036 [JAG1].
  JAG1/140902036 [JAG1] binds NOTCH3.
  PDE3B inhibits 3',5'-Cyclic AMP.
  GNB1 group activates PRKAA1 group (PRKAA1, PRKAA2, PRKAB1, PRKAB2, PRKAG3, PRKAG1, PRKAG2), HRAS group and PLCB4 group (PLCB4, PLCB1, PLCB2, PLCB3).
  PLCB4 group activates D-myo-Inositol 1,4,5-trisphosphate and Diacylglycerol.
  Diacylglycerol activates PRKCE.
  D-myo-Inositol 1,4,5-trisphosphate activates ITPR1/ITPR2 and RYR1/RYR2/RYR3.
  RYR1/RYR2/RYR3 activates Calcium cation.
  Calcium cation activates CALML4 group (CALML4, CALML6, CALM3, CALM2, CALM1, 140907006 [CALM], 140914283 [CALM]).
  CALML4 group activates MYLK group and NOS1/NOS2/NOS3.
  PRKAA1 group induces expression of PLIN1.
  PRKAA1 group indirectly induces expression of PPARGC1A and KLF2.
  PRKAA1 group indirectly represses expression of SPHK1/SPHK2.
  PPARGC1A induces expression of NRF1 and TFAM.
  KLF2 induces expression of NOS1/NOS2/NOS3.
  SPHK1/SPHK2 activates Sphingosine 1-phosphate.
  PIK3C3/PIK3R4 binds BECN1.
  BECN1 activates MAP1LC3B group (MAP1LC3B, MAP1LC3A, MAP1LC3C, 140901077 [MAP1LC], 140914423 [MAP1LC]).
  GNA13 group indirectly activates CAMK4/140903299 [CAMK4].
  CAMK4/140903299 [CAMK4] inhibits HDAC4/HDAC5 by phosphorylation.
  HDAC4/HDAC5 represses expression of MEF2A/MEF2B/MEF2C.
  MEF2A/MEF2B/MEF2C induces expression of KLF2.
  TGFBR1 activates SMAD2/SMAD3.
  SMAD2/SMAD3 binds SMAD4.
  The complex of SMAD4 + SMAD2/SMAD3 induces expression of SPHK1/SPHK2 and CCN2/140900469 [CTGF].
  The complex of SMAD4 + SMAD2/SMAD3 represses expression of 140896452 [CDH1].
  PLAT inhibits Fibrin.

Genes
  MYLK (140895451): myosin-light-chain kinase [K00907; EC 2.7.11.18]
  MYLK3 (140896543): myosin-light-chain kinase [K00907; EC 2.7.11.18]
  MYLK2 (140896695): myosin-light-chain kinase [K00907; EC 2.7.11.18]
  140903986: myosin-light-chain kinase [K00907; EC 2.7.11.18]
  PIK3C3 (140911101): phosphatidylinositol 3-kinase [K00914; EC 2.7.1.137]
  PLAT (140903560): tissue plasminogen activator [K01343; EC 3.4.21.68]
  CALML4 (140895127): calmodulin [K02183]
  CALML6 (140900102): calmodulin [K02183]
  CALM3 (140901896): calmodulin [K02183]
  140907006: calmodulin [K02183]
  CALM2 (140909570): calmodulin [K02183]
  CALM1 (140913298): calmodulin [K02183]
  140914283: calmodulin [K02183]
  HRAS (140912550): GTPase HRas [K02833]
  RPS6 (140911752): small subunit ribosomal protein S6e [K02991]
  AGTR1 (140916886): angiotensin II receptor type 1 [K04166]
  140898574: apelin receptor [K04174]
  APLNR (140913791): apelin receptor [K04174]
  140900691: cAMP-dependent protein kinase catalytic subunit alpha-like [K04345; EC 2.7.11.11]
  140900709: cAMP-dependent protein kinase catalytic subunit alpha [K04345; EC 2.7.11.11]
  140900915: guanine nucleotide-binding protein G(I)/G(S)/G(O) subunit gamma-12 [K04347]
  GNG12 (140916180): guanine nucleotide-binding protein G(I)/G(S)/G(O) subunit gamma-12 [K04347]
  RAF1 (140914447): RAF proto-oncogene serine/threonine-protein kinase [K04366; EC 2.7.11.1]
  MAP2K1 (140895107): mitogen-activated protein kinase kinase 1 [K04368; EC 2.7.12.2]
  MAP2K2 (140903397): mitogen-activated protein kinase kinase 2 [K04369; EC 2.7.12.2]
  MAPK1 (140898836): mitogen-activated protein kinase 1/3 [K04371; EC 2.7.11.24]
  MAPK3 (140912264): mitogen-activated protein kinase 1/3 [K04371; EC 2.7.11.24]
  MEF2C (140911427): MADS-box transcription enhancer factor 2C [K04454]
  AKT2 (140902128): RAC serine/threonine-protein kinase [K04456; EC 2.7.11.1]
  AKT3 (140909290): RAC serine/threonine-protein kinase [K04456; EC 2.7.11.1]
  AKT1 (140913426): RAC serine/threonine-protein kinase [K04456; EC 2.7.11.1]
  SMAD2 (140911124): mothers against decapentaplegic homolog 2 [K04500]
  SMAD4 (140911144): mothers against decapentaplegic homolog 4 [K04501]
  CCND1 (140912800): G1/S-specific cyclin-D1 [K04503]
  GNB1 (140900140): guanine nucleotide-binding protein G(I)/G(S)/G(T) subunit beta-1 [K04536]
  GNB5 (140894930): guanine nucleotide-binding protein subunit beta-5 [K04539]
  GNG3 (140914417): guanine nucleotide-binding protein G(I)/G(S)/G(O) subunit gamma-3 [K04540]
  GNG4 (140909266): guanine nucleotide-binding protein G(I)/G(S)/G(O) subunit gamma-4 [K04541]
  GNG5 (140916130): guanine nucleotide-binding protein G(I)/G(S)/G(O) subunit gamma-5 [K04542]
  GNG7 (140903300): guanine nucleotide-binding protein G(I)/G(S)/G(O) subunit gamma-7 [K04543]
  GNG10 (140911794): guanine nucleotide-binding protein G(I)/G(S)/G(O) subunit gamma-10 [K04545]
  GNGT2 (140903919): guanine nucleotide-binding protein G(I)/G(S)/G(O) subunit gamma-T2 [K04549]
  GNAI3 (140901438): guanine nucleotide-binding protein G(i) subunit alpha [K04630]
  GNAI1 (140905381): guanine nucleotide-binding protein G(i) subunit alpha [K04630]
  GNAI2 (140914554): guanine nucleotide-binding protein G(i) subunit alpha [K04630]
  140911645: guanine nucleotide-binding protein G(q) subunit alpha [K04634]
  GNA13 (140897654): guanine nucleotide-binding protein subunit alpha-13 [K04639]
  TGFBR1 (140907192): TGF-beta receptor type-1 [K04674; EC 2.7.11.30]
  RPS6KB1 (140899530): ribosomal protein S6 kinase beta [K04688; EC 2.7.11.1]
  RPS6KB2 (140912447): ribosomal protein S6 kinase beta [K04688; EC 2.7.11.1]
  SPHK1 (140897832): sphingosine kinase [K04718; EC 2.7.1.91]
  SPHK2 (140902200): sphingosine kinase [K04718; EC 2.7.1.91]
  ITPR1 (140914101): inositol 1,4,5-triphosphate receptor type 1 [K04958]
  ITPR2 (140900375): inositol 1,4,5-triphosphate receptor type 2 [K04959]
  RYR1 (140902370): ryanodine receptor 1 [K04961]
  RYR2 (140909276): ryanodine receptor 2 [K04962]
  RYR3 (140913105): ryanodine receptor 3 [K04963]
  APLN (140917544): apelin [K05225]
  140896452: cadherin 1, type 1, E-cadherin [K05689]
  SLC9A1 (140900535): solute carrier family 9 (sodium/hydrogen exchanger), member 1 [K05742]
  SLC8A2 (140902057): solute carrier family 8 (sodium/calcium exchanger) [K05849]
  SLC8A1 (140909816): solute carrier family 8 (sodium/calcium exchanger) [K05849]
  SLC8A3 (140912977): solute carrier family 8 (sodium/calcium exchanger) [K05849]
  140914293: solute carrier family 8 (sodium/calcium exchanger) [K05849]
  PLCB4 (140909702): phosphatidylinositol phospholipase C, beta [K05858; EC 3.1.4.11]
  PLCB1 (140909704): phosphatidylinositol phospholipase C, beta [K05858; EC 3.1.4.11]
  PLCB2 (140913090): phosphatidylinositol phospholipase C, beta [K05858; EC 3.1.4.11]
  PLCB3 (140914291): phosphatidylinositol phospholipase C, beta [K05858; EC 3.1.4.11]
  140903299: calcium/calmodulin-dependent protein kinase IV [K05869; EC 2.7.11.17]
  CAMK4 (140911497): calcium/calmodulin-dependent protein kinase IV [K05869; EC 2.7.11.17]
  140902036: jagged-1 [K06052]
  JAG1 (140909692): jagged-1 [K06052]
  SPP1 (140910217): secreted phosphoprotein 1 [K06250]
  140900469: connective tissue growth factor (insulin-like growth factor-binding protein 8) [K06827]
  CCN2 (140909021): connective tissue growth factor (insulin-like growth factor-binding protein 8) [K06827]
  LIPE (140902524): hormone-sensitive lipase [K07188; EC 3.1.1.79]
  PRKAA1 (140911232): 5'-AMP-activated protein kinase, catalytic alpha subunit [K07198; EC 2.7.11.31]
  PRKAA2 (140916236): 5'-AMP-activated protein kinase, catalytic alpha subunit [K07198; EC 2.7.11.31]
  PRKAB1 (140898882): 5'-AMP-activated protein kinase, regulatory beta subunit [K07199]
  PRKAB2 (140915840): 5'-AMP-activated protein kinase, regulatory beta subunit [K07199]
  PRKAG3 (140895246): 5'-AMP-activated protein kinase, regulatory gamma subunit [K07200]
  PRKAG1 (140900678): 5'-AMP-activated protein kinase, regulatory gamma subunit [K07200]
  PRKAG2 (140907808): 5'-AMP-activated protein kinase, regulatory gamma subunit [K07200]
  PPARGC1A (140910705): alpha peroxisome proliferator-activated receptor gamma coactivator 1-alpha [K07202]
  MTOR (140900152): serine/threonine-protein kinase mTOR [K07203; EC 2.7.11.1]
  GNG2 (140913530): guanine nucleotide-binding protein G(I)/G(S)/G(O) subunit gamma-2 [K07826]
  KRAS (140900502): GTPase KRas [K07827]
  NRAS (140901405): GTPase NRas [K07828]
  RRAS (140902077): Ras-related protein R-Ras2 [K07830]
  RRAS2 (140912666): Ras-related protein R-Ras2 [K07830]
  MRAS (140895423): Ras-related protein M-Ras [K07831]
  ADCY1 (140907253): adenylate cyclase 1 [K08041; EC 4.6.1.1]
  ADCY2 (140907131): adenylate cyclase 2 [K08042; EC 4.6.1.1]
  ADCY3 (140908457): adenylate cyclase 3 [K08043; EC 4.6.1.1]
  ADCY4 (140896648): adenylate cyclase 4 [K08044; EC 4.6.1.1]
  ADCY5 (140895448): adenylate cyclase 5 [K08045; EC 4.6.1.1]
  ADCY6 (140900682): adenylate cyclase 6 [K08046; EC 4.6.1.1]
  ADCY7 (140896225): adenylate cyclase 7 [K08047; EC 4.6.1.1]
  ADCY8 (140906353): adenylate cyclase 8 [K08048; EC 4.6.1.1]
  ADCY9 (140918424): adenylate cyclase 9 [K08049; EC 4.6.1.1]
  PIK3R4 (140907396): phosphoinositide-3-kinase, regulatory subunit 4 [K08333; EC 2.7.11.1]
  BECN1 (140903978): beclin [K08334]
  PLIN1 (140895025): perilipin-1 [K08768]
  MEF2A (140895069): MADS-box transcription enhancer factor 2A [K09260]
  MEF2B (140903379): MADS-box transcription enhancer factor 2B [K09261]
  MYL2 (140898543): myosin regulatory light chain 2 [K10351]
  MAP1LC3B (140896397): microtubule-associated protein 1 light chain [K10435]
  MAP1LC3A (140897347): microtubule-associated protein 1 light chain [K10435]
  140901077: microtubule-associated protein 1 light chain [K10435]
  MAP1LC3C (140908301): microtubule-associated protein 1 light chain [K10435]
  140914423: microtubule-associated protein 1 light chain [K10435]
  HDAC4 (140895920): histone deacetylase 4/5 [K11406; EC 3.5.1.98]
  HDAC5 (140903936): histone deacetylase 4/5 [K11406; EC 3.5.1.98]
  TFAM (140914854): transcription factor A, mitochondrial [K11830]
  NRF1 (140905493): nuclear respiratory factor 1 [K11831]
  MYL3 (140906091): myosin light chain 3 [K12749]
  140903792: myosin light chain 4 [K12750]
  NOS1 (140898502): nitric-oxide synthase, brain [K13240; EC 1.14.13.39]
  NOS2 (140899471): nitric-oxide synthase, inducible [K13241; EC 1.14.13.39]
  NOS3 (140907909): nitric-oxide synthase, endothelial [K13242; EC 1.14.13.39]
  PDE3B (140912661): cGMP-inhibited 3',5'-cyclic phosphodiesterase B [K13296; EC 3.1.4.17]
  KLF2 (140903208): krueppel-like factor 2 [K17845]
  PRKCE (140909557): novel protein kinase C epsilon type [K18050; EC 2.7.11.13]
  NOTCH3 (140901079): Notch 3 [K20995]
  PIK3CG (140905336): phosphatidylinositol-4,5-bisphosphate 3-kinase catalytic subunit gamma [K21289; EC 2.7.1.153]
  PIK3R5 (140897616): phosphoinositide-3-kinase regulatory subunit 5/6 [K21290]
  PIK3R6 (140897773): phosphoinositide-3-kinase regulatory subunit 5/6 [K21290]
  SMAD3 (140895117): mothers against decapentaplegic homolog 3 [K23605]
  APELA (140909979): apelin receptor early endogenous ligand [K25355]
